Organism: Roseateles asaccharophilus. Proteins placed by automatic annotation (unreviewed entries).

Sub-pathway: D-alanine from L-alanine
Step 1 of 1: alanine racemase (EC 5.1.1.1). Genes: DFR39_101262 (A0A4R6NAK2)
  L-alanine = D-alanine [RHEA:20249]

Pathway: D-alanine biosynthesis (amino-acid biosynthesis) in Roseateles asaccharophilus.
